A KEGG organism pathway
Organism: Colwellia sp. PAMC 21821 (Prokaryotes > Bacteria > other Gammaproteobacteria > Colwellia)
The steps and any description are KEGG's general ones. This genome's genes are matched to them by orthology.

Reactions:
Trinitrotoluene => 4-Hydroxylamino-2,6-dinitrotoluene. Trinitrotoluene + 2 NADPH + 2 H+ <=> 4-Hydroxylamino-2,6-dinitrotoluene + 2 NADP+ + H2O (R08014, EC 1.-.-.-). Catalysed by N-ethylmaleimide reductase: A3Q33_18800.
Trinitrotoluene => 4-Hydroxylamino-2,6-dinitrotoluene. Trinitrotoluene + 2 NADH + 2 H+ <=> 4-Hydroxylamino-2,6-dinitrotoluene + 2 NAD+ + H2O (R08017, EC 1.-.-.-). Catalysed by N-ethylmaleimide reductase: A3Q33_18800.
Trinitrotoluene => 2-Hydroxylamino-4,6-dinitrotoluene. Trinitrotoluene + 2 NADH + 2 H+ <=> 2-Hydroxylamino-4,6-dinitrotoluene + 2 NAD+ + H2O (R08042, EC 1.-.-.-). Catalysed by N-ethylmaleimide reductase: A3Q33_18800.

Name of this pathway: Nitrotoluene degradation - Colwellia sp. PAMC 21821
KEGG pathway colw00633
Class: Metabolism > Xenobiotics biodegradation and metabolism
